Worm-GEM: Androgen metabolism
Organism: Caenorhabditis elegans
22 reactions and 14 genes.

1. 3'-phosphoadenylylsulfate:alcohol sulfotransferase, EC 2.8.2.4
   dehydroepiandrosterone + PAPS → dehydroepiandrosterone sulfate + H+ + PAP  (cytosol)
   Genes: ssu-1
   Evidence: PMID 7589785, 10049998

2. testosterone:NADP+ 17-oxidoreductase, EC 1.1.1.62, 1.1.1.64
   4-androstene-3,17-dione + H+ + NADPH → NADP+ + testosterone  (cytosol)
   Genes: dhs-16 or dhs-20 or let-767 or Y39G8B.1 or dhs-25
   Evidence: PMID 2197970, 8547185, 8075637, 9536209, 10049998

3. dihydrotestosterone:NADP+ delta4-oxidoreductase, EC 1.3.1.22
   H+ + NADPH + testosterone → 5-alpha-dihydrotestosterone + NADP+  (cytosol)
   Genes: srdf-3 or srdf-2.1 or srdf-2.2
   Evidence: PMID 2339109, 1944596, 9208814, 17986282, 9536209

4. 3beta-Hydroxysteroid:NADP+ oxidoreductase, EC 1.1.1.50
   5-alpha-dihydrotestosterone + H+ + NADPH ⇌ 5alpha-androstane-3alpha,17beta-diol + NADP+  (cytosol)
   Genes: Y39G8B.1
   Evidence: PMID 11134149, 10487690

5. steroid sulfatase (5-alpha-dihydrotestosterone), EC 3.1.6.2
   5-alpha-dihydrotestosterone + H+ + sulfate ⇌ 5alpha-dihydrotestosterone-sulfate + H2O  (cytosol)
   Genes: sul-2
   Evidence: PMID 11886493

6. testosterone:NADP+ 17-oxidoreductase, EC 1.1.1.62, 1.1.1.64
   4-androstene-3,17-dione + H+ + NADPH → NADP+ + testosterone  (endoplasmic reticulum)
   Genes: dhs-16 or dhs-20 or let-767 or stdh-1 or stdh-2 or stdh-3 or stdh-4 or Y39G8B.1
   Evidence: PMID 10049998

7. dihydrotestosterone:NADP+ delta4-oxidoreductase, EC 1.3.1.22
   H+ + NADPH + testosterone → 5-alpha-dihydrotestosterone + NADP+  (endoplasmic reticulum)
   Genes: srdf-3 or srdf-2.1 or srdf-2.2
   Evidence: PMID 2339109, 1944596, 9208814, 17986282, 9536209

8. Steryl-Sulfatase, EC 3.1.6.2
   5-alpha-dihydrotestosterone + H+ + sulfate ⇌ 5alpha-dihydrotestosterone-sulfate + H2O  (endoplasmic reticulum)
   Genes: sul-2
   Evidence: PMID 11886493

9. 5alpha-androstane-3,17-dione:NADP+ delta4-oxidoreductase, EC 1.3.1.3, 1.3.99.6
   4-androstene-3,17-dione + H+ + NADPH ⇌ 5alpha-androstane-3,17-dione + NADP+  (cytosol)
   Genes: Y39G8B.1

10. Androsterone:NAD+ oxidoreductase, EC 1.1.1.209, 1.1.1.213, 1.1.1.50
   5alpha-androstane-3,17-dione + H+ + NADH → androsterone + NAD+  (cytosol)
   Genes: Y39G8B.1

11. steroid sulfatase (androsterone sulfate), EC 3.1.6.2
   androsterone sulfate + H2O ⇌ androsterone + H+ + sulfate  (cytosol)
   Genes: sul-2
   Evidence: PMID 2969800

12. Androsterone:NADP+ oxidoreductase, EC 1.1.1.209, 1.1.1.213, 1.1.1.50
   5alpha-androstane-3,17-dione + H+ + NADPH → androsterone + NADP+  (cytosol)
   Genes: Y39G8B.1

13. 5alpha-androstane-3,17-dione:NADP+ delta4-oxidoreductase, EC 1.3.1.22
   4-androstene-3,17-dione + H+ + NADPH ⇌ 5alpha-androstane-3,17-dione + NADP+  (endoplasmic reticulum)
   Genes: srdf-3 or srdf-2.1 or srdf-2.2

14. Androsterone:NAD+ oxidoreductase, EC 1.1.1.209, 1.1.1.213, 1.1.1.50
   5alpha-androstane-3,17-dione + H+ + NADH → androsterone + NAD+  (endoplasmic reticulum)
   Genes: Y39G8B.1

15. Steryl-Sulfatase, EC 3.1.6.2
   androsterone + H+ + sulfate ⇌ androsterone sulfate + H2O  (endoplasmic reticulum)
   Genes: sul-2
   Evidence: PMID 2969800

16. Androsterone:NADP+ oxidoreductase, EC 1.1.1.209, 1.1.1.213, 1.1.1.50
   5alpha-androstane-3,17-dione + H+ + NADPH → androsterone + NADP+  (endoplasmic reticulum)
   Genes: Y39G8B.1

17. Steryl-Sulfatase, EC 3.1.6.2
   5-alpha-dihydrotestosterone + H+ + sulfate ⇌ 5alpha-dihydrotestosterone-sulfate + H2O  (lysosome)
   Genes: sul-2
   Evidence: PMID 11886493

18. Steryl-Sulfatase, EC 3.1.6.2
   androsterone + H+ + sulfate ⇌ androsterone sulfate + H2O  (lysosome)
   Genes: sul-2
   Evidence: PMID 2969800

19. 3'-phosphoadenylyl-sulfate:pregnenolone sulfotransferase, EC 2.8.2.2
   PAPS + pregnenolone → H+ + PAP + pregnenolone sulfate  (cytosol)
   Genes: ssu-1

20. Pregnenolone-sulfate sulfohydrolase, EC 3.1.6.2
   H2O + pregnenolone sulfate → H+ + pregnenolone + sulfate  (cytosol)
   Genes: sul-2
   Evidence: PMID 10049998, 1606923

21. sulfotransferase (17alpha-hydroxypregnenolone), EC 2.8.2.2
   17alpha-hydroxypregnenolone + PAPS → 17alpha-hydroxypregnenolone sulfate + H+ + PAP  (cytosol)
   Genes: ssu-1
   Evidence: PMID 1606923, 10049998

22. steroid sulfatase (17alpha-hydroxypregnenolone sulfate), EC 3.1.6.2
   17alpha-hydroxypregnenolone sulfate + H2O → 17alpha-hydroxypregnenolone + H+ + sulfate  (cytosol)
   Genes: sul-2
   Evidence: PMID 1606923, 10049998

Genes: ssu-1, sul-2, dhs-16, dhs-20, let-767, Y39G8B.1, dhs-25, stdh-1, stdh-2, stdh-3, stdh-4, srdf-3, srdf-2.1, srdf-2.2